A KEGG organism pathway
Organism: Folsomia candida (Eukaryotes > Animals > other Arthropods > Springtails)
Genes are placed on KEGG's reference pathway by orthology. The organism may not use every step.

## Interactions and regulation (reference wiring, genes placed by orthology)
- Mtl group (Mtl, 110852029 [RAC1], 110852471 [RAC1], 110853106 [RAC1], 110862161 [RAC1]) activates Pi3K92E/Pi3K21B.
- Pi3K92E/Pi3K21B indirectly activates Akt.
- Akt indirectly activates 110842715 [NFKB1].
- Myd88 activates the complex of 110858699 [IRAK1] + 110862708 [IRAK4].
- The complex of 110858699 [IRAK1] + 110862708 [IRAK4] activates 110850863 [TRAF6].
- 110850863 [TRAF6] activates 110853786 [MAP3K7].
- 110853786 [MAP3K7] activates lic and Mkk4/hep by phosphorylation.
- Mkk4/hep phosphorylates bsk.
- bsk phosphorylates Jra.
- lic phosphorylates 110848493 [P38].
- 110848493 [P38] activates Jra.
- Myd88 activates 110850863 [TRAF6].
- 110858144 [MAP3K7IP1] binds 110853786 [MAP3K7].
- IKKbeta activates 110842715 [NFKB1].
- 110850863 [TRAF6] activates 110853786 [MAP3K7].
- Dsor1 phosphorylates rl group (rl, 110859601 [ERK], 110859602 [ERK], 110859605 [ERK]).
- rl group activates Jra.
- Myd88 activates 110858699 [IRAK1].
- 110862708 [IRAK4] binds 110850863 [TRAF6].
- 110862708 [IRAK4] activates 110858699 [IRAK1] by phosphorylation.

## Genes
- Pi3K92E (110846541): phosphatidylinositol 4,5-bisphosphate 3-kinase catalytic subunit alpha isoform-like [K00922; EC 2.7.1.153]
- 110852181: cathepsin L1-like [K01371; EC 3.4.22.38]
- 110842715: nuclear factor NF-kappa-B p105 subunit [K02580]
- Pi3K21B (110845224): phosphatidylinositol 3-kinase regulatory subunit alpha-like [K02649]
- 110850863: TNF receptor-associated factor 6-like [K03175; EC 2.3.2.27]
- Dsor1 (110856140): dual specificity mitogen-activated protein kinase kinase dSOR1-like isoform X1 [K04368; EC 2.7.12.2]
- rl (110853292): mitogen-activated protein kinase 1-like [K04371; EC 2.7.11.24]
- 110859601: mitogen-activated protein kinase 5-like [K04371; EC 2.7.11.24]
- 110859602: mitogen-activated protein kinase 5-like [K04371; EC 2.7.11.24]
- 110859605: mitogen-activated protein kinase 5-like [K04371; EC 2.7.11.24]
- Mtl (110843021): ras-related C3 botulinum toxin substrate 1-like [K04392]
- 110852029: ras-like GTP-binding protein RhoL [K04392]
- 110852471: ras-like GTP-binding protein RhoL [K04392]
- 110853106: ras-related protein ced-10-like [K04392]
- 110862161: ras-related C3 botulinum toxin substrate 1 [K04392]
- 110858144: TAK1-binding protein 1 [K04403]
- 110853786: mitogen-activated protein kinase kinase kinase 7-like [K04427; EC 2.7.11.25]
- Mkk4 (110859794): dual specificity mitogen-activated protein kinase kinase 4-like [K04430; EC 2.7.12.2]
- hep (110847803): dual specificity mitogen-activated protein kinase kinase 7-like [K04431; EC 2.7.12.2]
- lic (110850082): dual specificity mitogen-activated protein kinase kinase 6-like [K04432; EC 2.7.12.2]
- bsk (110845183): stress-activated protein kinase JNK-like [K04440; EC 2.7.11.24]
- 110848493: mitogen-activated protein kinase 14B-like isoform X1 [K04441; EC 2.7.11.24]
- Jra (110859845): transcription factor AP-1 [K04448]
- Akt (110845158): RAC-beta serine/threonine-protein kinase-like [K04456; EC 2.7.11.1]
- IKKbeta (110852083): inhibitor of nuclear factor kappa-B kinase subunit alpha-like [K04467; EC 2.7.11.10]
- Myd88 (110851565): myeloid differentiation primary response protein MyD88 [K04729]
- 110858699: serine/threonine-protein kinase pelle-like [K04730; EC 2.7.11.1]
- 110862708: interleukin-1 receptor-associated kinase 4-like [K04733; EC 2.7.11.1]
- 110852267: toll-interacting protein-like [K05402]
- IKKepsilon (110842355): serine/threonine-protein kinase TBK1-like [K05410; EC 2.7.11.10]

This pathway is Toll-like receptor signaling pathway - Folsomia candida.
KEGG pathway fcd04620
Class: Organismal Systems > Immune system

Specific families of pattern recognition receptors are responsible for detecting microbial pathogens and generating innate immune responses. Toll-like receptors (TLRs) are membrane-bound receptors identified as homologs of Toll in Drosophila. Mammalian TLRs are expressed on innate immune cells, such as macrophages and dendritic cells, and respond to the membrane components of Gram-positive or Gram-negative bacteria. Pathogen recognition by TLRs provokes rapid activation of innate immunity by inducing production of proinflammatory cytokines and upregulation of costimulatory molecules. TLR signaling pathways are separated into two groups: a MyD88-dependent pathway that leads to the production of proinflammatory cytokines with quick activation of NF-{kappa}B and MAPK, and a MyD88-independent pathway associated with the induction of IFN-beta and IFN-inducible genes, and maturation of dendritic cells with slow activation of NF-{kappa}B and MAPK.
